Pyridoxal 5'-phosphate biosynthesis in Slackia piriformis YIT 12062

Class: Cofactor biosynthesis. Proteins placed by automatic annotation (unreviewed entries).

Member: pyridoxal 5'-phosphate synthase (glutamine hydrolyzing) (EC 4.3.3.6). Genes: pdxS (HMPREF9451_00569, K0ZA24)
  aldehydo-D-ribose 5-phosphate + D-glyceraldehyde 3-phosphate + L-glutamine = pyridoxal 5'-phosphate + L-glutamate + phosphate + 3 H2O + H(+) [RHEA:31507]
